Lysine biosynthesis - Flammeovirga yaeyamensis
KEGG pathway fya00300
Organism: Flammeovirga yaeyamensis (Prokaryotes > Bacteria > Bacteroidota > Flammeovirga)
Projected from a reference pathway through KEGG orthologs, so not all of it need apply to this organism.
Class: Metabolism > Amino acid metabolism

[Lysine biosynthesis, succinyl-DAP pathway, aspartate => lysine (module M00016, partly present)]
1. L-Aspartate => 4-Phospho-L-aspartate. ATP + L-Aspartate <=> ADP + 4-Phospho-L-aspartate (R00480, EC 2.7.2.4). Catalysed by aspartate kinase: KMW28_09710, KMW28_09810; bifunctional aspartokinase / homoserine dehydrogenase 1: thrA (KMW28_20175).
2. 4-Phospho-L-aspartate => L-Aspartate 4-semialdehyde. L-Aspartate 4-semialdehyde + Orthophosphate + NADP+ <=> 4-Phospho-L-aspartate + NADPH + H+ (R02291, EC 1.2.1.11). Catalysed by aspartate-semialdehyde dehydrogenase: KMW28_03090.
3. L-Aspartate 4-semialdehyde => (2S,4S)-4-Hydroxy-2,3,4,5-tetrahydrodipicolinate. L-Aspartate 4-semialdehyde + Pyruvate <=> (2S,4S)-4-Hydroxy-2,3,4,5-tetrahydrodipicolinate + H2O (R10147, EC 4.3.3.7). Catalysed by 4-hydroxy-tetrahydrodipicolinate synthase: dapA (KMW28_11585).
4. (2S,4S)-4-Hydroxy-2,3,4,5-tetrahydrodipicolinate => 2,3,4,5-Tetrahydrodipicolinate. 2,3,4,5-Tetrahydrodipicolinate + NAD+ + H2O <=> (2S,4S)-4-Hydroxy-2,3,4,5-tetrahydrodipicolinate + NADH + H+ (R04198, EC 1.17.1.8). Catalysed by 4-hydroxy-tetrahydrodipicolinate reductase: dapB (KMW28_15815). Alternatively: 2,3,4,5-Tetrahydrodipicolinate + NADP+ + H2O <=> (2S,4S)-4-Hydroxy-2,3,4,5-tetrahydrodipicolinate + NADPH + H+ (R04199, EC 1.17.1.8). Catalysed by 4-hydroxy-tetrahydrodipicolinate reductase: dapB.
5. 2,3,4,5-Tetrahydrodipicolinate => N-Succinyl-2-L-amino-6-oxoheptanedioate. Succinyl-CoA + 2,3,4,5-Tetrahydrodipicolinate + H2O <=> CoA + N-Succinyl-2-L-amino-6-oxoheptanedioate (R04365, EC 2.3.1.117). Catalysed by 2,3,4,5-tetrahydropyridine-2,6-dicarboxylate N-succinyltransferase: KMW28_08065.
6. N-Succinyl-2-L-amino-6-oxoheptanedioate <=> N-Succinyl-LL-2,6-diaminoheptanedioate. N-Succinyl-LL-2,6-diaminoheptanedioate + 2-Oxoglutarate <=> N-Succinyl-2-L-amino-6-oxoheptanedioate + L-Glutamate (R04475, EC 2.6.1.17). Catalysed by acetylornithine/N-succinyldiaminopimelate aminotransferase: KMW28_05890.
7. N-Succinyl-LL-2,6-diaminoheptanedioate => LL-2,6-Diaminoheptanedioate. Reaction R02734. No gene is listed for this step.
8. LL-2,6-Diaminoheptanedioate <=> meso-2,6-Diaminoheptanedioate (R02735, EC 5.1.1.7). Catalysed by diaminopimelate epimerase: dapF (KMW28_03160).
9. meso-2,6-Diaminoheptanedioate => L-Lysine. meso-2,6-Diaminoheptanedioate <=> L-Lysine + CO2 (R00451, EC 4.1.1.20). Catalysed by diaminopimelate decarboxylase: KMW28_03850, lysA (KMW28_12075).

[Further reactions]
- meso-2,6-Diaminoheptanedioate => UDP-N-acetylmuramoyl-L-alanyl-gamma-D-glutamyl-meso-2,6-diaminopimelate. ATP + UDP-N-acetylmuramoyl-L-alanyl-D-glutamate + meso-2,6-Diaminoheptanedioate <=> ADP + Orthophosphate + UDP-N-acetylmuramoyl-L-alanyl-gamma-D-glutamyl-meso-2,6-diaminopimelate (R02788, EC 6.3.2.13). Catalysed by UDP-N-acetylmuramoyl-L-alanyl-D-glutamate--2,6-diaminopimelate ligase: KMW28_07295.
- UDP-N-acetylmuramoyl-L-alanyl-gamma-D-glutamyl-meso-2,6-diaminopimelate => UDP-N-acetylmuramoyl-L-alanyl-D-glutamyl-6-carboxy-L-lysyl-D-alanyl-D-alanine. ATP + UDP-N-acetylmuramoyl-L-alanyl-gamma-D-glutamyl-meso-2,6-diaminopimelate + D-Alanyl-D-alanine <=> ADP + Orthophosphate + UDP-N-acetylmuramoyl-L-alanyl-D-glutamyl-6-carboxy-L-lysyl-D-alanyl-D-alanine (R04617, EC 6.3.2.10). Catalysed by Alr-MurF fusion protein: KMW28_06335; UDP-N-acetylmuramoyl-tripeptide--D-alanyl-D-alanine ligase: KMW28_10405.
- L-Homoserine <=> L-Aspartate 4-semialdehyde. L-Homoserine + NAD+ <=> L-Aspartate 4-semialdehyde + NADH + H+ (R01773, EC 1.1.1.3). Catalysed by bifunctional aspartokinase / homoserine dehydrogenase 1: thrA.
- L-Homoserine <=> L-Aspartate 4-semialdehyde. L-Homoserine + NADP+ <=> L-Aspartate 4-semialdehyde + NADPH + H+ (R01775, EC 1.1.1.3). Catalysed by bifunctional aspartokinase / homoserine dehydrogenase 1: thrA.
